Target: Msantd3
Organism: Mus musculus (translated from human by orthology)
Identifier: Q9CR78
Protein name: Myb/SANT-like DNA-binding domain-containing protein 3

Regulation collected from pathway and interaction resources:
1. Ar (Androgen receptor) regulates transcription of Msantd3 [HTRIdb; PMID 20610535]